One subsystem of EMBL GEMs Hirschia maritima DSM 19733, a genome-scale metabolic model of Hirschia maritima DSM 19733: 30 reactions and 13 genes.
The model file names no subsystems; reactions are grouped by the subsystem or pathway that their identifiers have in BiGG, VMH, KEGG or MetaCyc, so a group may be only a fragment of its pathway.

1. Acetaldehyde reversible transport
   Acetaldehyde [extracellular space] <=> Acetaldehyde [cytosol]
   Genes: none (spontaneous)

2. L alanine reversible transport via proton symport
   L-Alanine [extracellular space] + H+ [extracellular space] <=> L-Alanine [cytosol] + H+ [cytosol]
   Genes: WP_018997576.1

3. Alanine-Sodium symporter
   L-Alanine [extracellular space] + Sodium [extracellular space] => L-Alanine [cytosol] + Sodium [cytosol]
   Genes: WP_018997576.1 or WP_018997836.1

4. Benzoate transport (diffusion)
   Benzoate [extracellular space] <=> Benzoate [cytosol]
   Genes: none (spontaneous)

5. Choline transport via proton symport
   Choline [extracellular space] + H+ [extracellular space] <=> Choline [cytosol] + H+ [cytosol]

6. CO2 transporter via diffusion
   CO2 [extracellular space] <=> CO2 [cytosol]
   Genes: none (spontaneous)

7. Deoxyadenosine transport in via proton symport
   Deoxyadenosine [extracellular space] + H+ [extracellular space] => Deoxyadenosine [cytosol] + H+ [cytosol]
   Genes: WP_018996861.1

8. Deoxycytidine transport in via proton symport
   Deoxycytidine [extracellular space] + H+ [extracellular space] => Deoxycytidine [cytosol] + H+ [cytosol]
   Genes: WP_018996861.1

9. Deoxyuridine transport in via proton symport
   Deoxyuridine [extracellular space] + H+ [extracellular space] => Deoxyuridine [cytosol] + H+ [cytosol]
   Genes: WP_018996861.1

10. Ethanolamine transport via diffusion  extracellular
   Ethanolamine [extracellular space] <=> Ethanolamine [cytosol]

11. Glycine reversible transport via proton symport
   Glycine [extracellular space] + H+ [extracellular space] <=> Glycine [cytosol] + H+ [cytosol]
   Genes: WP_018997576.1

12. Guanine reversible transport via proton symport
   Guanine [extracellular space] + H+ [extracellular space] => Guanine [cytosol] + H+ [cytosol]

13. H2O transport via diffusion
   H2O [extracellular space] <=> H2O [cytosol]
   Genes: none (spontaneous)

14. H2St
   Hydrogen sulfide [extracellular space] <=> Hydrogen sulfide [cytosol]
   Genes: none (spontaneous)

15. Potassium reversible transport  via proton symport
   H+ [extracellular space] + Potassium [extracellular space] => H+ [cytosol] + Potassium [cytosol]
   Genes: WP_018995525.1 or WP_018997705.1

16. Lactose transport via proton symport
   H+ [extracellular space] + Lactose [extracellular space] <=> H+ [cytosol] + Lactose [cytosol]

17. L lactate reversible transport via proton symport
   H+ [extracellular space] + L-Lactate [extracellular space] <=> H+ [cytosol] + L-Lactate [cytosol]

18. Melibiose transport in via symport
   H+ [extracellular space] + Melibiose [extracellular space] => H+ [cytosol] + Melibiose [cytosol]

19. Sodium proton antiporter  HNA is 11
   Sodium [cytosol] + H+ [extracellular space] => H+ [cytosol] + Sodium [extracellular space]
   Genes: WP_018996545.1 or WP_018996548.1 or WP_018996549.1

20. Ammonia reversible transport
   Ammonium [extracellular space] <=> Ammonium [cytosol]
   Genes: WP_033404934.1 (can also be spontaneous)

21. NO transport (diffusion)
   Nitric oxide [extracellular space] <=> Nitric oxide [cytosol]

22. O2 transport  diffusion
   O2 [extracellular space] <=> O2 [cytosol]
   Genes: none (spontaneous)

23. Phosphate reversible transport via symport
   H+ [extracellular space] + Phosphate [extracellular space] <=> H+ [cytosol] + Phosphate [cytosol]
   Genes: WP_018996020.1

24. L proline reversible transport via proton symport
   H+ [extracellular space] + L-Proline [extracellular space] <=> H+ [cytosol] + L-Proline [cytosol]
   Genes: WP_018996749.1

25. Na+/Proline-L symporter
   Sodium [extracellular space] + L-Proline [extracellular space] => Sodium [cytosol] + L-Proline [cytosol]
   Genes: WP_018996749.1

26. Pyridoxine transport via diffusion
   Pyridoxine [extracellular space] <=> Pyridoxine [cytosol]

27. SO4t4 2
   2 Sodium [extracellular space] + Sulfate [extracellular space] => 2 Sodium [cytosol] + Sulfate [cytosol]
   Genes: WP_026296690.1

28. Spermidine transport out via proton antiport
   Spermidine [cytosol] + H+ [extracellular space] => H+ [cytosol] + Spermidine [extracellular space]
   Genes: WP_018998045.1

29. Succinate transport via proton symport
   H+ [extracellular space] + Succinate [extracellular space] <=> H+ [cytosol] + Succinate [cytosol]

30. Uridine transport in via proton symport
   H+ [extracellular space] + Uridine [extracellular space] => H+ [cytosol] + Uridine [cytosol]
   Genes: WP_018996861.1

Subsystem: Transport, extracellular